# One carbon pool by folate - Brevundimonas staleyi
KEGG pathway bsta00670
Organism: Brevundimonas staleyi (Prokaryotes > Bacteria > Alphaproteobacteria > Brevundimonas)
Genes are placed on KEGG's reference pathway by orthology. The organism may not use every step.
Class: Metabolism > Metabolism of cofactors and vitamins

## Methionine degradation (module M00035, complete in this genome)
1. L-Methionine => S-Adenosyl-L-methionine. Orthophosphate + Diphosphate + S-Adenosyl-L-methionine <=> ATP + L-Methionine + H2O (R00177, EC 2.5.1.6). Catalysed by S-adenosylmethionine synthetase: metK (ACETK8_02335).
2. S-Adenosyl-L-methionine => S-Adenosyl-L-homocysteine. S-Adenosyl-L-methionine + DNA cytosine <=> S-Adenosyl-L-homocysteine + 5-Methylcytosine in DNA (R04858, EC 2.1.1.37). Catalysed by DNA (cytosine-5)-methyltransferase 1: dcm (ACETK8_04505), ACETK8_10015, ACETK8_11820.
3. S-Adenosyl-L-homocysteine => L-Homocysteine. S-Adenosyl-L-homocysteine + H2O <=> Adenosine + L-Homocysteine (R00192, EC 3.13.2.1). Catalysed by adenosylhomocysteinase: ahcY (ACETK8_02825).
4. L-Serine + L-Homocysteine => L-Cystathionine. L-Serine + L-Homocysteine <=> L-Cystathionine + H2O (R01290, EC 4.2.1.22). Catalysed by cystathionine beta-synthase: ACETK8_13725.

## C1-unit interconversion, prokaryotes (module M00140, partly present)
1. Tetrahydrofolate <=> 5,10-Methylenetetrahydrofolate. 5,10-Methylenetetrahydrofolate + Glycine + H2O <=> Tetrahydrofolate + L-Serine (R00945, EC 2.1.2.1). Catalysed by glycine hydroxymethyltransferase: glyA (ACETK8_10320).
2. 5,10-Methylenetetrahydrofolate <=> 5,10-Methenyltetrahydrofolate. 5,10-Methylenetetrahydrofolate + NADP+ <=> 5,10-Methenyltetrahydrofolate + NADPH (R01220, EC 1.5.1.5). Catalysed by methylenetetrahydrofolate dehydrogenase (NADP+) / methenyltetrahydrofolate cyclohydrolase: folD (ACETK8_07525).
3. 5,10-Methenyltetrahydrofolate <=> 10-Formyltetrahydrofolate. 5,10-Methenyltetrahydrofolate + H2O <=> 10-Formyltetrahydrofolate + H+ (R01655, EC 3.5.4.9). Catalysed by methylenetetrahydrofolate dehydrogenase (NADP+) / methenyltetrahydrofolate cyclohydrolase: folD.
4. 10-Formyltetrahydrofolate <=> Tetrahydrofolate. Reaction R00943. No gene is listed for this step.

## Further reactions
- L-Cystathionine => L-Cysteine. L-Cystathionine + H2O <=> L-Cysteine + Ammonia + 2-Oxobutanoate (R01001, EC 4.4.1.1). Catalysed by cystathionine gamma-lyase: ACETK8_13715.
- 5-Methyltetrahydrofolate <=> Tetrahydrofolate. 5-Methyltetrahydrofolate + L-Homocysteine <=> Tetrahydrofolate + L-Methionine (R00946, EC 2.1.1.13). Catalysed by 5-methyltetrahydrofolate--homocysteine methyltransferase: metH (ACETK8_07250), ACETK8_07255.
- Tetrahydrofolate <=> 5,10-Methylenetetrahydrofolate. [Protein]-S8-aminomethyldihydrolipoyllysine + Tetrahydrofolate <=> Dihydrolipoylprotein + 5,10-Methylenetetrahydrofolate + Ammonia (R04125, EC 2.1.2.10). Catalysed by glycine cleavage system T protein (aminomethyltransferase): gcvT (ACETK8_16425).
- 5,10-Methylenetetrahydrofolate <=> Dihydrofolate. dUMP + 5,10-Methylenetetrahydrofolate <=> Dihydrofolate + dTMP (R02101, EC 2.1.1.45). Catalysed by thymidylate synthase: ACETK8_09965.
- Dihydrofolate <=> Tetrahydrofolate. Tetrahydrofolate + NAD+ <=> Dihydrofolate + NADH + H+ (R00936, EC 1.5.1.3). Catalysed by dihydrofolate reductase: ACETK8_09940.
- Dihydrofolate <=> Tetrahydrofolate. Tetrahydrofolate + NADP+ <=> Dihydrofolate + NADPH + H+ (R00939, EC 1.5.1.3). Catalysed by dihydrofolate reductase: ACETK8_09940.
- 5,10-Methylenetetrahydrofolate => 5-Methyltetrahydrofolate. 5-Methyltetrahydrofolate + NAD+ <=> 5,10-Methylenetetrahydrofolate + NADH + H+ (R07168, EC 1.5.1.54). Catalysed by methylenetetrahydrofolate reductase (NADH): metF (ACETK8_07260).
- 5,10-Methenyltetrahydrofolate => Folinic acid. Folinic acid <=> 5,10-Methenyltetrahydrofolate + H2O (R02300, EC 2.1.2.10). Catalysed by glycine cleavage system T protein (aminomethyltransferase): gcvT.
- Folinic acid => 5,10-Methenyltetrahydrofolate. ATP + Folinic acid + H+ <=> ADP + Orthophosphate + 5,10-Methenyltetrahydrofolate (R02301, EC 6.3.3.2). Catalysed by 5-formyltetrahydrofolate cyclo-ligase: ACETK8_16930.
- 5,10-Methenyltetrahydrofolate => Tetrahydrofolate. 5'-Phosphoribosylglycinamide + 5,10-Methenyltetrahydrofolate + H2O <=> 5'-Phosphoribosyl-N-formylglycinamide + Tetrahydrofolate (R04326, EC 2.1.2.2). Catalysed by phosphoribosylglycinamide formyltransferase 1: purN (ACETK8_09430).
- 10-Formyltetrahydrofolate <=> Tetrahydrofolate. 10-Formyltetrahydrofolate + 5'-Phosphoribosylglycinamide <=> Tetrahydrofolate + 5'-Phosphoribosyl-N-formylglycinamide (R04325, EC 2.1.2.2). Catalysed by phosphoribosylglycinamide formyltransferase 1: purN.
- 10-Formyltetrahydrofolate <=> Tetrahydrofolate. 10-Formyltetrahydrofolate + 1-(5'-Phosphoribosyl)-5-amino-4-imidazolecarboxamide <=> Tetrahydrofolate + 1-(5'-Phosphoribosyl)-5-formamido-4-imidazolecarboxamide (R04560, EC 2.1.2.3). Catalysed by phosphoribosylaminoimidazolecarboxamide formyltransferase / IMP cyclohydrolase: purH (ACETK8_01380).
- Folate => Tetrahydrofolate. Tetrahydrofolate + 2 NAD+ <=> Folate + 2 NADH + 2 H+ (R00937, EC 1.5.1.3). Catalysed by dihydrofolate reductase: ACETK8_09940.
- Folate => Tetrahydrofolate. Tetrahydrofolate + 2 NADP+ <=> Folate + 2 NADPH + 2 H+ (R00940, EC 1.5.1.3). Catalysed by dihydrofolate reductase: ACETK8_09940.
- Folate <=> Dihydrofolate. Dihydrofolate + NAD+ <=> Folate + NADH + H+ (R02235, EC 1.5.1.3). Catalysed by dihydrofolate reductase: ACETK8_09940.
- Folate <=> Dihydrofolate. Dihydrofolate + NADP+ <=> Folate + NADPH + H+ (R02236, EC 1.5.1.3). Catalysed by dihydrofolate reductase: ACETK8_09940.

## Other genes on the map
- gcvPA (ACETK8_16415): (GenBank) aminomethyl-transferring glycine dehydrogenase subunit GcvPA [K00282; EC 1.4.4.2]
- gcvPB (ACETK8_16410): (GenBank) aminomethyl-transferring glycine dehydrogenase subunit GcvPB [K00283; EC 1.4.4.2]
- lpdA (ACETK8_00580): (GenBank) dihydrolipoyl dehydrogenase [K00382; EC 1.8.1.4]
- lpdA (ACETK8_03500): (GenBank) dihydrolipoyl dehydrogenase [K00382; EC 1.8.1.4]
- lpdA (ACETK8_11445): (GenBank) dihydrolipoyl dehydrogenase [K00382; EC 1.8.1.4]
- lpdA (ACETK8_13475): (GenBank) dihydrolipoyl dehydrogenase [K00382; EC 1.8.1.4]
- gcvH (ACETK8_16420): (GenBank) glycine cleavage system protein GcvH [K02437]

## Modules complete in this genome
- Tetrahydrofolate biosynthesis, GTP => THF (M00126)
- Methionine degradation (M00035)
- Cysteine biosynthesis, homocysteine + serine => cysteine (M00338)
- Glycine cleavage system (M00621)
